# Vasopressin-regulated water reabsorption - Leopardus geoffroyi (Geoffroy's cat)
KEGG pathway lgf04962
Organism: Leopardus geoffroyi (Geoffroy's cat) (Eukaryotes > Animals > Mammals > Carnivora)
Projected from a reference pathway through KEGG orthologs, so not all of it need apply to this organism.
Class: Organismal Systems > Excretory system

Interactions and regulation (reference wiring, genes placed by orthology)
  VAMP2 binds STX4.
  ADCY6/ADCY3/ADCY9 activates 3',5'-Cyclic AMP.
  3',5'-Cyclic AMP activates PRKACB/PRKACA.
  PRKACB/PRKACA activates ARHGDIG/ARHGDIB/ARHGDIA and CREB1 group (CREB1, CREB3L4, CREB3, CREB3L1, CREB3L3, CREB3L2, CREB5).
  PRKACB/PRKACA activates AQP2 by phosphorylation.
  CREB1 group induces expression of AQP2.
  AVP activates AVPR2.

Genes
  AVPR2 (123595420): arginine vasopressin receptor 2 [K04228]
  PRKACB (123598133): protein kinase A [K04345; EC 2.7.11.11]
  PRKACA (123605395): protein kinase A [K04345; EC 2.7.11.11]
  DCTN1 (123580977): dynactin 1 [K04648]
  AVP (123580431): arginine vasopressin [K05242]
  CREB1 (123599378): cyclic AMP-responsive element-binding protein 1 [K05870]
  NSF (123603888): vesicle-fusing ATPase [K06027; EC 3.6.4.6]
  RAB5A (123611620): Ras-related protein Rab-5A [K07887]
  RAB5B (123590884): Ras-related protein Rab-5B [K07888]
  RAB5C (123603723): Ras-related protein Rab-5C [K07889]
  RAB11A (123582860): Ras-related protein Rab-11A [K07904]
  RAB11B (123605230): Ras-related protein Rab-11B [K07905]
  ADCY3 (123581454): adenylate cyclase 3 [K08043; EC 4.6.1.1]
  ADCY6 (123590984): adenylate cyclase 6 [K08046; EC 4.6.1.1]
  ADCY9 (123589145): adenylate cyclase 9 [K08049; EC 4.6.1.1]
  CREB5 (123606620): cyclic AMP-responsive element-binding protein 5 [K09047]
  CREB3L4 (123586687): cyclic AMP-responsive element-binding protein 3 [K09048]
  CREB3 (123593561): cyclic AMP-responsive element-binding protein 3 [K09048]
  CREB3L1 (123602264): cyclic AMP-responsive element-binding protein 3 [K09048]
  CREB3L3 (123605120): cyclic AMP-responsive element-binding protein 3 [K09048]
  CREB3L2 (123606929): cyclic AMP-responsive element-binding protein 3 [K09048]
  AQP2 (123590311): aquaporin-2 [K09865]
  AQP4 (123588488): aquaporin-4 [K09866]
  AQP3 (123592871): aquaporin-3 [K09876]
  DYNC1H1 (123584339): dynein cytoplasmic 1 heavy chain [K10413]
  DYNC2H1 (123602249): dynein cytoplasmic 2 heavy chain [K10414]
  DYNC1I2 (123599071): dynein cytoplasmic 1 intermediate chain [K10415]
  DYNC1I1 (123606453): dynein cytoplasmic 1 intermediate chain [K10415]
  DYNC2LI1 (123580717): dynein cytoplasmic 2 light intermediate chain [K10417]
  123576574: dynein light chain LC8-type [K10418]
  DYNLL1 (123588003): dynein light chain LC8-type [K10418]
  DYNLL2 (123603398): dynein light chain LC8-type [K10418]
  DCTN2 (123590844): dynactin 2 [K10424]
  DCTN4 (123576084): dynactin 4 [K10426]
  DCTN5 (123589508): dynactin 5 [K10427]
  DCTN6 (123586591): dynactin 6 [K10428]
  123600397: dynactin 6 [K10428]
  ARHGDIG (123588775): Rho GDP-dissociation inhibitor [K12462]
  ARHGDIB (123591538): Rho GDP-dissociation inhibitor [K12462]
  ARHGDIA (123604149): Rho GDP-dissociation inhibitor [K12462]
  STX4 (123589570): syntaxin-4 isoform X1 [K13502]
  VAMP2 (123604353): vesicle-associated membrane protein 2 [K13504]
